Alpha-ribazole biosynthesis in Xylophilus rhododendri

Class: Nucleoside biosynthesis. Proteins placed by automatic annotation (unreviewed entries).

Sub-pathway: alpha-ribazole from 5,6-dimethylbenzimidazole
Step 1 of 2: nicotinate-nucleotide--dimethylbenzimidazole phosphoribosyltransferase (EC 2.4.2.21). Genes: cobT (GT347_02965, A0A857IZY8)
  5,6-dimethylbenzimidazole + nicotinate beta-D-ribonucleotide = alpha-ribazole 5'-phosphate + nicotinate + H(+) [RHEA:11196]
